Organism: Zea mays CML277
Source: MaizeGDB_E2P2_CML277 E2P2 pathway table (computationally predicted pathway/genome database)

Reactions in order:
1. chorismate => isochorismate (EC 5.4.4.2)
   enzyme: isochorismate synthase, encoded by Zm00024ab317200
2. isochorismate => salicylate + pyruvate (EC 4.2.99.21)
   no enzyme is linked to this step in the database

Genes (1): Zm00024ab317200

Pathway name: salicylate biosynthesis I

Identifier: PWY-6406
Synonyms: salicylic acid biosynthesis
Pathway class: Salicylate Biosynthesis
Linked pathways: salicylate -> volatile benzenoid biosynthesis I (ester formation)
Evidence in the reference record: experimental
References: PMID 18451262, 11734859

Summary (from the reference record of this pathway):
Salicylate is an aromatic compound that is is common throughout the plant kingdom and is also found in some bacteria. Several bacterial genera utilize salicylate as a building block for low-molecular-weight organic Fe3+ chelators (siderophores), such as yersiniabactin in Yersinia pestis and Yersinia enterocolitica, pyochelin in Pseudomonas aeruginosa, and mycobactin in Mycobacterium tuberculosis. In bacteria salicylate is derived from chorismate in two steps, via isochorismate, as described in this pathway. Salicylate is also important in plants, where it induces flowering and is involved in resistance against pathogen infection through the systematic acquired resistance mechanism [PMID 15283665, 12873532]. While plants can make salicylate in more than one pathway (see salicylate biosynthesis II), genetic studies in Arabidopsis have shown that the bulk of salicylate is produced from chorismate [PMID 11734859]. In poplar, in contrast, it appears that the majority of salicylate is produced from the phenylpropanoid pathway [PMID 19996170, 16945088] (see salicylate biosynthesis II), however, an ICS enzyme from poplar is capable of increased SA production in Arabidopsis mutants that have reduced SA biosynthesis [PMID 19996170].
